Nicotinate and nicotinamide metabolism in Trichophyton verrucosum (strain HKI 0517)
Subsystem of Path2Models BMID000000141105, a genome-scale metabolic model of Trichophyton verrucosum (strain HKI 0517). It holds 15 reactions and 11 genes.
The model assigns no subsystems; reactions are grouped by the KEGG pathway of their KEGG reaction, so a group may be only a fragment of its pathway. Arrows are two-way because the pipeline did not curate directions.

1. Nicotinate-nucleotide:pyrophosphate phosphoribosyltransferase (carboxylating) (MNXR55770_i), EC 2.4.2.19
   2 H(+) + 5-phosphoribosyl diphosphate + quinolinate(2-) <-> diphosphate(3-) + CO(2) + nicotinate beta-D-ribonucleotide  (intracellular)
   Genes: TRV_03090

2. ATP:beta-D-ribosylnicotinate 5-phosphotransferase (MNXR3821_i), EC 2.7.1.173
   H(+) + nicotinate beta-D-ribonucleotide + ADP <-> beta-D-ribosylnicotinate + ATP  (intracellular)
   Genes: TRV_04975

3. Nicotinate D-ribonucleoside:orthophosphate ribosyltransferase (MNXR3856_i), EC 2.4.2.1
   H(+) + nicotinate + alpha-D-ribose 1-phosphate(2-) <-> beta-D-ribosylnicotinate + phosphate  (intracellular)
   Genes: TRV_01733

4. nicotinate D-ribonucleoside ribohydrolase (MNXR61326_i), EC 3.2.2.3
   H(+) + nicotinate + beta-D-ribose <-> beta-D-ribosylnicotinate + H2O  (intracellular)
   Genes: TRV_06722

5. ATP:nicotinamide-nucleotide adenylyltransferase (MNXR3836_i), EC 2.7.7.1, 2.7.7.18
   H(+) + nicotinate beta-D-ribonucleotide + ATP <-> diphosphate(3-) + deamido-NAD(2-)  (intracellular)
   Genes: TRV_04740

6. Deamido-NAD+:L-glutamine amido-ligase (AMP-forming) (MNXR33034_i), EC 6.3.1.5, 6.3.5.1
   H2O + ATP + deamido-NAD(2-) + L-glutamine zwitterion <-> H(+) + diphosphate(3-) + AMP + NAD(+) + L-glutamate  (intracellular)
   Genes: TRV_01193

7. ATP:nicotinamide-nucleotide adenylyltransferase (MNXR3827_i), EC 2.7.7.1, 2.7.7.18
   H(+) + ATP + beta-nicotinamide D-ribonucleotide <-> diphosphate(3-) + NAD(+)  (intracellular)
   Genes: TRV_04740

8. NADPH:NAD+ oxidoreductase (MNXR3771_i), EC 1.6.1.1, 1.6.1.2
   NADPH + NAD(+) <-> NADH(2-) + NADP(+)  (intracellular)
   Genes: TRV_02610

9. ATP:NAD+ 2'-phosphotransferase (MNXR3759_i), EC 2.7.1.23
   H(+) + NADP(+) + ADP <-> ATP + NAD(+)  (intracellular)
   Genes: TRV_02610

10. NAD nucleosidase, mitochondrial (MNXR3760_i), EC 3.2.2.5, 3.2.2.6, 3.5.1.-
   H2O + NAD(+) <-> H(+) + nicotinamide + ADP-D-ribose  (intracellular)
   Genes: TRV_01432 or TRV_02692 or TRV_02961

11. N-Ribosylnicotinamide:orthophosphate ribosyltransferase (MNXR4360_i), EC 2.4.2.1
   H(+) + nicotinamide + alpha-D-ribose 1-phosphate(2-) <-> beta-nicotinamide D-riboside + phosphate  (intracellular)
   Genes: TRV_01733

12. ATP:N-ribosylnicotinamide 5'-phosphotransferase (MNXR4644_i), EC 2.7.1.22
   H(+) + beta-nicotinamide D-ribonucleotide + ADP <-> beta-nicotinamide D-riboside + ATP  (intracellular)
   Genes: TRV_04975

13. N-ribosylnicotinamide ribohydrolase (MNXR56074_i), EC 3.2.2.1, 3.2.2.3
   H(+) + nicotinamide + beta-D-ribose <-> beta-nicotinamide D-riboside + H2O  (intracellular)
   Genes: TRV_06722

14. deamido-NAD+:ammonia ligase (AMP-forming) (MNXR3769_i), EC 6.3.1.5, 6.3.5.1
   H(+) + diphosphate(3-) + AMP + NAD(+) <-> NH4(+) + ATP + deamido-NAD(2-)  (intracellular)
   Genes: TRV_01193

15. Nicotinate D-ribonucleotide:diphosphate phosphoribosyltransferase (MNXR55749_i), EC 2.4.2.11
   H(+) + nicotinate + 5-phosphoribosyl diphosphate <-> diphosphate(3-) + nicotinate beta-D-ribonucleotide  (intracellular)
   Genes: TRV_00807